Organism: Rattus norvegicus (translated from human by orthology)

Regulation collected from pathway and interaction resources:
- Atr acts on [this gene product] [SPIKE; PMID 18077418]
- Signalling regulators without a cited paper, each acts on [this gene product]: Chek1 [HPRD, PhosphoSite, iPTMnet]
- A0A0G2JSI8 regulates transcription of [this gene product] [HTRIdb; PMID 20610535]
- Binding partners, no direction known: F1M7H3 [HINT, HPRD, IntAct, SPIKE; PMID 10655480, 10747848, 11980720, 12374985, 35271311, 10880450, 17145710]; Smad2 [HPRD, SPIKE; PMID 15231748]; Smad9 [HPRD, SPIKE; PMID 15231748]

Target: Baz1a
Identifier: F1M4U9